# TGF-beta signaling pathway - Lepeophtheirus salmonis (salmon louse)
KEGG pathway lsm04350
Organism: Lepeophtheirus salmonis (salmon louse) (Eukaryotes > Animals > other Arthropods > Crustaceans)
The steps and any description are KEGG's general ones. This genome's genes are matched to them by orthology.
Class: Environmental Information Processing > Signal transduction

[Interactions and regulation (reference wiring, genes placed by orthology)]
* 121121550 [BMP4]/121119578 [BMP6] activates sax.
* sax activates Mad by phosphorylation.
* sax binds 121123131 [BMPR2] and fra.
* 121127119 [CHRD] inhibits 121121550 [BMP4]/121119578 [BMP6].
* 121121550 [BMP4]/121119578 [BMP6] activates 121123131 [BMPR2].
* 121121550 [BMP4] activates sax.
* Mad activates Med.
* rl/121122870 [ERK] inhibits Mad and Smox.
* Smox activates Med.
* 121130244 [TMEM53]/121130289 [TMEM53] inhibits Mad.
* MAN1 inhibits Mad and Smox.
* 121115232 [TGFBR1]/121117788 [TGFBR1] activates Smox by phosphorylation.
* 121119240 [SMAD6] inhibits Smox and Mad.
* 121119240 [SMAD6] binds 121129660 [SMURF].
* 121129660 [SMURF] inhibits 121115232 [TGFBR1]/121117788 [TGFBR1].
* Sara dissociates from Smox.
* The complex of Med + Smox activates the complex of 121118020 [E2F4_5] + 121115304 [RBL1].
* The complex of SkpA + 121115608 [CUL1] inhibits Smox.
* 121126683 [SKI] binds the complex of HDAC1 + Sin3A.
* The complex of 121126683 [SKI] + HDAC1 + Sin3A inhibits Med.
* 121115014 [TGIF1] inhibits Smox.
* sax activates Smox by phosphorylation.
* mts/121124154 [PPP2R1] activates 121113704 [RPS6KB]/121123887 [RPS6KB]/121129366 [RPS6KB] by dephosphorylation.

[Genes]
* 121127119: dorsal-ventral patterning protein Sog isoform X4 [K04657]
* 121121550: bone morphogenetic protein 4 [K04662]
* 121119578: LOW QUALITY PROTEIN: bone morphogenetic protein 7 [K16620]
* sax (121121176): activin receptor type-1 [K04675; EC 2.7.11.30]
* 121123131: activin receptor type-2A [K04671; EC 2.7.11.30]
* fra (121119996): neogenin isoform X1 [K06766]
* 121115232: LOW QUALITY PROTEIN: TGF-beta receptor type-1 [K04674; EC 2.7.11.30]
* 121117788: TGF-beta receptor type-1 [K04674; EC 2.7.11.30]
* put (121113732): activin receptor type-2B [K13596; EC 2.7.11.30]
* Mad (121119680): protein mothers against dpp [K04676]
* Smox (121130663): mothers against decapentaplegic homolog 3 [K23605]
* Med (121121479): mothers against decapentaplegic homolog 4 [K04501]
* 121119240: mothers against decapentaplegic homolog 6 [K04677]
* 121129660: E3 ubiquitin-protein ligase SMURF2 isoform X1 [K04678; EC 2.3.2.26]
* Sara (121117549): uncharacterized protein Sara [K04679]
* 121115608: LOW QUALITY PROTEIN: cullin-1 [K03347]
* SkpA (121114720): S-phase kinase-associated protein 1 [K03094]
* 121122870: mitogen-activated protein kinase 1 isoform X2 [K04371; EC 2.7.11.24]
* rl (121127522): mitogen-activated protein kinase 1 [K04371; EC 2.7.11.24]
* 121130244: transmembrane protein 53 [K28359]
* 121130289: LOW QUALITY PROTEIN: transmembrane protein 53 [K28359]
* MAN1 (121123947): inner nuclear membrane protein Man1 isoform X1 [K19410]
* 121116351: ras-like GTP-binding protein Rho1 [K04513]
* 121117787: uncharacterized protein [K04513]
* 121124154: uncharacterized protein [K03456]
* mts (121126607): serine/threonine-protein phosphatase 2A catalytic subunit alpha isoform isoform X2 [K04382; EC 3.1.3.16]
* 121113704: ribosomal protein S6 kinase beta-2-like [K04688; EC 2.7.11.1]
* 121123887: ribosomal protein S6 kinase beta-1 [K04688; EC 2.7.11.1]
* 121129366: ribosomal protein S6 kinase beta-2 [K04688; EC 2.7.11.1]
* 121115304: retinoblastoma-like protein 1 [K04681]
* 121118020: transcription factor E2F5 [K04682]
* nej (121120441): histone lysine acetyltransferase CREBBP isoform X1 [K04498; EC 2.3.1.48]
* 121126683: uncharacterized protein isoform X1 [K26503]
* Sin3A (121114430): paired amphipathic helix protein Sin3a isoform X1 [K11644]
* HDAC1 (121117149): histone deacetylase 1 [K06067; EC 3.5.1.98]
* 121115014: uncharacterized protein [K19383]
